Lipoate biosynthesis in Tateyamaria omphalii DOK1-4

Genome GCF_001969365.1 (Alphaproteobacteria); 2 of 3 orthologous groups present.

- LipA, Lipoate synthase (COG0320; EC 2.8.1.8): BWR18_RS07870 (WP_076627464.1, 315 aa)
- LipB, Lipoate-protein ligase B (COG0321; EC 2.3.1.181): BWR18_RS05065 (WP_076626996.1, 218 aa)
Not found in this genome: LplA (COG0095)
